A KEGG organism pathway
Organism: Kangiella koreensis (Prokaryotes > Bacteria > other Gammaproteobacteria > Kangiella)
The steps and any description are KEGG's general ones. This genome's genes are matched to them by orthology.

Reactions:
  5-Carboxy-2-pentenoyl-CoA => (3S)-3-Hydroxyadipyl-CoA. 5-Carboxy-2-pentenoyl-CoA + H2O <=> (3S)-3-Hydroxyadipyl-CoA (R06942, EC 4.2.1.17). Catalysed by 3-hydroxyacyl-CoA dehydrogenase / enoyl-CoA hydratase / 3-hydroxybutyryl-CoA epimerase: Kkor_1978; 3-hydroxyacyl-CoA dehydrogenase / enoyl-CoA hydratase / 3-hydroxybutyryl-CoA epimerase / enoyl-CoA isomerase: Kkor_0013.
  (3S)-3-Hydroxyadipyl-CoA => 3-Oxoadipyl-CoA. (3S)-3-Hydroxyadipyl-CoA + NAD+ <=> 3-Oxoadipyl-CoA + NADH + H+ (R06941, EC 1.1.1.35). Catalysed by 3-hydroxyacyl-CoA dehydrogenase / enoyl-CoA hydratase / 3-hydroxybutyryl-CoA epimerase: Kkor_1978; 3-hydroxyacyl-CoA dehydrogenase / enoyl-CoA hydratase / 3-hydroxybutyryl-CoA epimerase / enoyl-CoA isomerase: Kkor_0013.

The pathway described above: Caprolactam degradation - Kangiella koreensis
KEGG pathway kko00930
Class: Metabolism > Xenobiotics biodegradation and metabolism
